Formaldehyde degradation in Kolteria novifilia

Class: One-carbon metabolism. Proteins placed by automatic annotation (unreviewed entries).

Sub-pathway: formate from formaldehyde (H(4)MPT route)
Step 3 of 5: methenyltetrahydromethanopterin cyclohydrolase (EC 3.5.4.27). Genes: mch (Pan216_17450, A0A518B1R9)
  5,10-methenyl-5,6,7,8-tetrahydromethanopterin + H2O = N(5)-formyl-5,6,7,8-tetrahydromethanopterin + H(+) [RHEA:19053]
Step 4 of 5: formylmethanofuran--tetrahydromethanopterin N-formyltransferase (EC 2.3.1.101). Genes: fhcD (Pan216_40240, A0A518B852)
  N-formylmethanofuran + 5,6,7,8-tetrahydromethanopterin + H(+) = N(5)-formyl-5,6,7,8-tetrahydromethanopterin + methanofuran [RHEA:18061]
